Organism: Hafnia alvei ATCC 51873
Category: Metabolite Pathway / Metabolic
Propagated by homology from SMP0290485

Description:
The areCBA operon in Acinetobacter sp. strain ADP1 is activated in response to the presence of aromatic compounds, particularly benzyl acetate, which diffuses into the bacterial cell when its extracellular concentration reaches a threshold level. Upon entry into the cell, benzyl acetate serves as an inducer that triggers the transcriptional activation of the operon through the action of the regulatory protein AreR. AreR, a member of the NtrC/XylR family, binds to specific regulatory sequences located upstream of the promoter region of the areCBA operon, enhancing the RNA polymerase recruitment and initiation of transcription. The operon comprises three genes: areA, areB, and areC. The AreA protein, an esterase, catalyzes the hydrolysis of benzyl acetate, converting it into benzyl alcohol and acetic acid, thereby initiating the degradation process. Subsequently, the alcohol is converted into benzaldehyde by the action of AreB, an alcohol dehydrogenase, which facilitates the oxidation of benzyl alcohol to its corresponding aldehyde. Finally, AreC, a dehydrogenase, further processes benzaldehyde into salicylate, which integrates into the β-ketoadipate pathway for subsequent degradation, allowing the bacteria to utilize these aromatic compounds as carbon sources. This structured sequence of reactions, coupled with AreR's regulatory function, ensures efficient catabolism of benzyl alkanoates, allowing Acinetobacter sp. strain ADP1 to thrive in environments rich in these compounds. The coordinate induction of the areCBA operon through AreR exemplifies a finely tuned mechanism that responds dynamically to environmental cues, ultimately facilitating the bacterium's adaptability and metabolic versatility.

Proteins:
DNA-directed RNA polymerase subunit alpha; DNA-directed RNA polymerase subunit omega; S-(hydroxymethyl)glutathione dehydrogenase; RpoA

Genes in the diagram:
areC

Compounds and other labels in the diagram:
Acetic acid; Benzaldehyde; Benzyl acetate; Benzyl alcohol; Hydrogen Ion; NAD; NADH; Promoter; Protein; Water; Zinc (II) ion

Pathway: Catabolism of benzyl esters into benzoates (areCBA operon) (SMP0646715)